Arginine biosynthesis - Neisseria weixii
KEGG pathway nwx00220
Organism: Neisseria weixii (Prokaryotes > Bacteria > Betaproteobacteria > Neisseria)
Derived from the reference map by orthology, which does not show that the pathway is active here.
Class: Metabolism > Amino acid metabolism

## Arginine biosynthesis, ornithine => arginine (module M00844, complete in this genome)
Step 1: Carbamoyl phosphate + L-Ornithine => L-Citrulline. Carbamoyl phosphate + L-Ornithine <=> Orthophosphate + L-Citrulline (R01398, EC 2.1.3.3). Catalysed by ornithine carbamoyltransferase: argF (CGZ65_02350).
Step 2: L-Citrulline + L-Aspartate => N-(L-Arginino)succinate. ATP + L-Citrulline + L-Aspartate <=> AMP + Diphosphate + N-(L-Arginino)succinate (R01954, EC 6.3.4.5). Catalysed by argininosuccinate synthase: CGZ65_00095.
Step 3: N-(L-Arginino)succinate => L-Arginine + Fumarate. N-(L-Arginino)succinate <=> Fumarate + L-Arginine (R01086, EC 4.3.2.1). Catalysed by argininosuccinate lyase: argH (CGZ65_03040).

## Ornithine-ammonia cycle (module M00978, partly present)
Step 1: Ammonia => L-Glutamine. ATP + L-Glutamate + Ammonia <=> ADP + Orthophosphate + L-Glutamine (R00253, EC 6.3.1.2). Catalysed by glutamine synthetase: glnA (CGZ65_10365).
Step 2: L-Glutamine => Carbamoyl phosphate. 2 ATP + L-Glutamine + HCO3- + H2O <=> 2 ADP + Orthophosphate + L-Glutamate + Carbamoyl phosphate (R00575, EC 6.3.5.5). Catalysed by carbamoyl-phosphate synthase large subunit: CGZ65_10545, carB (CGZ65_12395); carbamoyl-phosphate synthase small subunit: CGZ65_12375.
Step 3: Carbamoyl phosphate => L-Citrulline. Reaction R01398 (argF), as in step 1 of module M00844.
Step 4: L-Citrulline => N-(L-Arginino)succinate. Reaction R01954 (CGZ65_00095), as in step 2 of module M00844.
Step 5: N-(L-Arginino)succinate => L-Arginine. Reaction R01086 (argH), as in step 3 of module M00844.
Step 6: L-Arginine => CO2 + Ammonia. Reaction R13308. No gene is listed for this step.

## Ornithine biosynthesis, glutamate => ornithine (module M00028, partly present)
Step 1: L-Glutamate => N-Acetyl-L-glutamate. Acetyl-CoA + L-Glutamate <=> CoA + N-Acetyl-L-glutamate (R00259, EC 2.3.1.1). Catalysed by glutamate N-acetyltransferase / amino-acid N-acetyltransferase: CGZ65_00600.
Step 2: N-Acetyl-L-glutamate => N-Acetyl-L-glutamate 5-phosphate. ATP + N-Acetyl-L-glutamate <=> ADP + N-Acetyl-L-glutamate 5-phosphate (R02649, EC 2.7.2.8). Catalysed by acetylglutamate kinase: argB (CGZ65_06895).
Step 3: N-Acetyl-L-glutamate 5-phosphate => N-Acetyl-L-glutamate 5-semialdehyde. N-Acetyl-L-glutamate 5-semialdehyde + Orthophosphate + NADP+ <=> N-Acetyl-L-glutamate 5-phosphate + NADPH + H+ (R03443, EC 1.2.1.38). Catalysed by N-acetyl-gamma-glutamyl-phosphate reductase: CGZ65_10960.
Step 4: N-Acetyl-L-glutamate 5-semialdehyde => N-Acetylornithine. Reaction R02283. No gene is listed for this step.
Step 5: N-Acetylornithine <=> L-Ornithine. N-Acetylornithine + L-Glutamate <=> L-Ornithine + N-Acetyl-L-glutamate (R02282, EC 2.3.1.35). Catalysed by glutamate N-acetyltransferase / amino-acid N-acetyltransferase: CGZ65_00600.

## Further reactions
- L-Glutamate <=> Ammonia. L-Glutamate + NAD+ + H2O <=> 2-Oxoglutarate + Ammonia + NADH + H+ (R00243, EC 1.4.1.2). Catalysed by glutamate dehydrogenase: CGZ65_09265.
- L-Glutamate <=> Ammonia. L-Glutamate + NADP+ + H2O <=> 2-Oxoglutarate + Ammonia + NADPH + H+ (R00248, EC 1.4.1.4). Catalysed by glutamate dehydrogenase (NADP+): CGZ65_11425.
- L-Glutamine => Ammonia. L-Glutamine + H2O <=> L-Glutamate + Ammonia (R00256, EC 6.3.5.5). Catalysed by carbamoyl-phosphate synthase large subunit: CGZ65_10545, carB; carbamoyl-phosphate synthase small subunit: CGZ65_12375.
- Urea => Ammonia + HCO3-. Urea + 2 H2O <=> HCO3- + 2 Ammonia (R13420, EC 3.5.1.5). Catalysed by urease subunit gamma: ureA (CGZ65_08430).
- 2-Oxoglutarate => L-Glutamate. L-Alanine + 2-Oxoglutarate <=> Pyruvate + L-Glutamate (R00258, EC 2.6.1.2). Catalysed by alanine-synthesizing transaminase: CGZ65_06060.
- 2-Oxoglutarate => L-Glutamate. L-Aspartate + 2-Oxoglutarate <=> Oxaloacetate + L-Glutamate (R00355, EC 2.6.1.1). Catalysed by aspartate aminotransferase: CGZ65_09415.

## Modules complete in this genome
- Arginine biosynthesis, ornithine => arginine (M00844)
